# Base excision repair - Streptomyces kanamyceticus
KEGG pathway ska03410
Organism: Streptomyces kanamyceticus (Prokaryotes > Bacteria > Actinomycetota > Streptomyces)
Derived from the reference map by orthology, which does not show that the pathway is active here.
Class: Genetic Information Processing > Replication and repair

## Genes
- nth (CP970_19710): endonuclease III [K10773; EC 3.2.2.-, 4.2.99.18]
- CP970_37440: uracil-DNA glycosylase [K03648; EC 3.2.2.27]
- CP970_38110: uracil-DNA glycosylase [K03648; EC 3.2.2.27]
- CP970_18940: A/G-specific adenine glycosylase [K03575; EC 3.2.2.31]
- CP970_34185: DNA-3-methyladenine glycosylase [K03652; EC 3.2.2.21]
- CP970_03175: Fpg/Nei family DNA glycosylase [K10563; EC 3.2.2.23, 4.2.99.18]
- CP970_12290: bifunctional DNA-formamidopyrimidine glycosylase/DNA-(apurinic or apyrimidinic site) lyase [K10563; EC 3.2.2.23, 4.2.99.18]
- CP970_11555: Fpg/Nei family DNA glycosylase [K05522; EC 3.2.2.-, 4.2.99.18]
- CP970_28805: Fpg/Nei family DNA glycosylase [K05522; EC 3.2.2.-, 4.2.99.18]
- CP970_06840: DNA-3-methyladenine glycosylase 2 family protein [K13529; EC 3.2.2.21]
- CP970_09125: helix-turn-helix domain-containing protein [K13529; EC 3.2.2.21]
- tag (CP970_14915): DNA-3-methyladenine glycosylase I [K01246; EC 3.2.2.20]
- CP970_32885: uracil-DNA glycosylase [K21929; EC 3.2.2.27]
- xth (CP970_07355): exodeoxyribonuclease III [K01142; EC 3.1.11.2]
- xth (CP970_25485): exodeoxyribonuclease III [K01142; EC 3.1.11.2]
- CP970_32110: deoxyribonuclease IV [K01151; EC 3.1.21.2]
- polA (CP970_32785): DNA polymerase I [K02335; EC 2.7.7.7]
- ligA (CP970_12845): NAD-dependent DNA ligase LigA [K01972; EC 6.5.1.2]
